4-aminobutanoate degradation I

Organism: Arabidopsis halleri
Source: AhalleriCyc enzyme list, placed on PMN pathways by enzyme name (computationally predicted pathway/genome database)

Reactions in order:
1. 4-aminobutanoate + 2-oxoglutarate => succinate semialdehyde + L-glutamate (EC 2.6.1.19; GABATRANSAM-RXN)
   enzyme: 4-aminobutyrate aminotransferase, encoded by Ah4G09400, Ah3G27300
2. succinate semialdehyde + H2O + NAD+ => succinate + NADH + 2 H+ (EC 1.2.1.24; SUCCINATE-SEMIALDEHYDE-DEHYDROGENASE-RXN)
   enzyme: succinate semialdehyde dehydrogenase (NAD+), encoded by Ah2G32100

Genes (3): Ah4G09400, Ah3G27300, Ah2G32100

Identifier: PWY-6535
Synonyms: γ-amino-butyrate shunt; GABA degradation; 4-aminobutyrate degradation I; 4-aminobutanoic acid degradation I
Pathway class: 4-Aminobutanoate Degradation
Part of: GABA shunt II
Linked pathways: 4-aminobutanoate -> putrescine degradation I -> putrescine degradation II; succinate -> TCA cycle I (prokaryotic)
Evidence in the reference record: experimental

Summary (from the reference record of this pathway):
General Background 4-aminobutanoate (GABA) is the major inhibitory neurotransmitter in the mammalian brain. Recent findings suggest that GABA has a role as a signal molecule in plants as well [PMID 15003233]. In animals and plants GABA is produced by the cytosolic enzyme glutamate decarboxylase. The most common path for GABA degradation involves transamination to succinate semialdehyde, followed by oxidation to succinate. Diiferent variants of both enzymes are known. The amino-group acceptor for the transamination can be either 2-oxoglutarate (e.g. in mammalian brain [PMID 13044808]) or pyruvate (e.g. in the plant Arabidopsis thaliana ler ). Different variants of the second enzyme, succinate semialdehyde dehydrogenase, were shown to possess different cofactor requirement, for either NAD+, NADP+, or NAD(P)+. The action of glutamate decarboxylase, γ-aminobutyrate aminotransferase and succinate semialdehyde dehydrogenase, combined, defines a short pathway known as the "GABA shunt", since it can channel glutamate into the TCA cycle I (prokaryotic), bypassing two steps of that cycle. While there is no evidence for a special role for GABA in bacteria, the capabillity to degrade it exists in many strains. GABA is present in the environment as a product of plant and animal tissue decay, and many bacteria can synthesize GABA as an intermediate in the degradation of putrescine (see putrescine degradation). The first indication for a bacterial pathway for GABA degradation was found in Pseudomonas fluorescens [PMID 13654294, 13654295]. While some organisms, like Pseudomonas fluorescens, can grow on GABA as the sole carbon and nitrogen source, others, such as Bacillus subtilis, can grow on it only as a nitrogen source [PMID 8951816, 12123465]. About This Pathway This variant of the pathway includes a 2-oxoglutarate-dependent 4-aminobutyrate transaminase and an NAD+-dependent dehydrogenase. This combination of enzymes has been documented in bacteria and animals and in some plants. The transaminase found in animals and bacteria utilizes 2-oxoglutarate (e.g. in mammalian brain [PMID 13044808]). While this form of enzyme appears to be a minor form in plants, studies of ripening tomatoes have shown that in this plant 2-oxoglutarate-dependent activity is significantly higher (4200 times) than pyruvate-dependent activity [PMID 18713763]. Regarding the hydrogenase, NAD-specific variant have been studied from many bacteria, fungi, plants and animals [PMID 6995433, 18713763, 3190233].
